Organism: Arabidopsis thaliana
Source: MapMan bin assignment (PLAZA 5.0)

Genes assigned to this bin (1):
- DIS1 (Actin-like ATPase superfamily protein)

MapMan bin: Cytoskeleton organisation > microfilament network > actin polymerisation > Arp2/3 actin polymerization initiation complex > component Arp3
Identifier: 20.2.2.1.2
Parent bin: Cytoskeleton organisation > microfilament network > actin polymerisation > Arp2/3 actin polymerization initiation complex
